Nucleotide metabolism > deoxynucleotides > salvage pathway > thymidine kinase (TK1)
Asparagus officinalis, MapMan bin assignment (PLAZA 5.0)

Identifier: 6.3.2.1
Parent bin: Nucleotide metabolism > deoxynucleotides > salvage pathway

Genes assigned to this bin (2):
- evm.TU.AsparagusV1_03.2702.V1.1
- evm.TU.AsparagusV1_08.1070.V1.1
